Riboflavin biosynthesis in Nitratireductor arenosus

Class: Cofactor biosynthesis. Proteins placed by automatic annotation (unreviewed entries).

Sub-pathway: 2-hydroxy-3-oxobutyl phosphate from D-ribulose 5-phosphate
Step 1 of 1: 3,4-dihydroxy-2-butanone-4-phosphate synthase (EC 4.1.99.12). Genes: ribB (GN330_16155, A0A844QLL8)
  D-ribulose 5-phosphate = (2S)-2-hydroxy-3-oxobutyl phosphate + formate + H(+) [RHEA:18457]

Sub-pathway: 5-amino-6-(D-ribitylamino)uracil from GTP
Step 2 of 4: diaminohydroxyphosphoribosylaminopyrimidine deaminase (EC 3.5.4.26); 5-amino-6-(5-phosphoribosylamino)uracil reductase (EC 1.1.1.193). Genes: ribD (GN330_18525, A0A844QH24)
  2,5-diamino-6-hydroxy-4-(5-phosphoribosylamino)-pyrimidine + H2O + H(+) = 5-amino-6-(5-phospho-D-ribosylamino)uracil + NH4(+) [RHEA:21868]
  5-amino-6-(5-phospho-D-ribitylamino)uracil + NADP(+) = 5-amino-6-(5-phospho-D-ribosylamino)uracil + NADPH + H(+) [RHEA:17845]

Sub-pathway: riboflavin from 2-hydroxy-3-oxobutyl phosphate and 5-amino-6-(D-ribitylamino)uracil
Step 1 of 2: 6,7-dimethyl-8-ribityllumazine synthase (EC 2.5.1.78). Genes: ribH (GN330_18515, A0A844QKY4)
  (2S)-2-hydroxy-3-oxobutyl phosphate + 5-amino-6-(D-ribitylamino)uracil = 6,7-dimethyl-8-(1-D-ribityl)lumazine + phosphate + 2 H2O + H(+) [RHEA:26152]
